Gut microbiome atlas model msp_1357: D-Glutamine and D-glutamate metabolism
Organism: unclassified Clostridiales (metagenomic species pangenome msp_1357)
3 reactions.
The model file names no subsystems; reactions are grouped by the subsystem or pathway that their identifiers have in BiGG, VMH, KEGG or MetaCyc, so a group may be only a fragment of its pathway.

1. L-Glutamate racemase, EC 5.1.1.3
   L-Glutamate <-> D-Glutamate  (cytosol)

2. UDP-N-acetylmuramoyl-L-alanine:D-glutamate ligase(ADP-forming), EC 6.3.2.9
   ATP + D-Glutamate + UDP-N-acetylmuramoyl-L-alanine -> ADP + Phosphate + H+ + UDP-N-acetylmuramoyl-L-alanyl-D-glutamate  (cytosol)

3. UDP-N-acetylmuramate:L-alanine ligase (ADP-forming), EC 6.3.2.8
   ATP + L-Alanine + UDP-MurNAc -> ADP + Phosphate + H+ + UDP-N-acetylmuramoyl-L-alanine  (cytosol)